A KEGG organism pathway
Organism: Shewanella spartinae (Prokaryotes > Bacteria > other Gammaproteobacteria > Shewanella)
The steps and any description are KEGG's general ones. This genome's genes are matched to them by orthology.

[Interactions and regulation (reference wiring, genes placed by orthology)]
K0I31_12085 [iscS]/K0I31_17340 [iscS] activates K0I31_04915 [TST].
K0I31_12085 [iscS]/K0I31_17340 [iscS] activates tusA/K0I31_09515 [tusA].
tusA/K0I31_09515 [tusA] activates tusD.
tusD activates tusC and K0I31_10545 [tusE].
K0I31_10545 [tusE] activates mnmA by binding.
moaD binds moeB.
moaD activates moaE.
K0I31_12085 [iscS]/K0I31_17340 [iscS] activates moeB.
tusB activates tusC.
K0I31_12085 [iscS]/K0I31_17340 [iscS] activates thiI.
thiI binds K0I31_10970 [thiF].
thiS activates K0I31_10970 [thiF].

[Genes]
K0I31_12085: IscS subfamily cysteine desulfurase [K04487; EC 2.8.1.7]
K0I31_17340: aminotransferase class V-fold PLP-dependent enzyme [K04487; EC 2.8.1.7]
K0I31_04915: sulfurtransferase [K01011; EC 2.8.1.1, 2.8.1.2]
tusA (K0I31_00075): sulfurtransferase TusA [K04085; EC 2.8.1.-]
K0I31_09515: sulfurtransferase TusA family protein [K04085; EC 2.8.1.-]
tusB (K0I31_10540): sulfurtransferase complex subunit TusB [K07237]
tusC (K0I31_10535): sulfurtransferase complex subunit TusC [K07236]
tusD (K0I31_10530): sulfurtransferase complex subunit TusD [K07235; EC 2.8.1.-]
K0I31_10545: TusE/DsrC/DsvC family sulfur relay protein [K11179; EC 2.8.1.-]
mnmA (K0I31_08100): tRNA 2-thiouridine(34) synthase MnmA [K00566; EC 2.8.1.13]
moaE (K0I31_00455): molybdopterin synthase catalytic subunit MoaE [K03635; EC 2.8.1.12]
moaA (K0I31_00435): GTP 3',8-cyclase MoaA [K03639; EC 4.1.99.22]
moaA (K0I31_19250): GTP 3',8-cyclase MoaA [K03639; EC 4.1.99.22]
moaD (K0I31_00450): molybdopterin synthase sulfur carrier subunit [K03636]
moeB (K0I31_00230): molybdopterin-synthase adenylyltransferase MoeB [K21029; EC 2.7.7.80]
moaC (K0I31_00445): cyclic pyranopterin monophosphate synthase MoaC [K03637; EC 4.6.1.17]
mog (K0I31_19765): molybdopterin adenylyltransferase [K03831; EC 2.7.7.75]
moaB (K0I31_00440): molybdenum cofactor biosynthesis protein B [K03638; EC 2.7.7.75]
thiI (K0I31_14400): tRNA 4-thiouridine(8) synthase ThiI [K03151; EC 2.8.1.4]
thiS (K0I31_10965): sulfur carrier protein ThiS [K03154]
K0I31_10970: HesA/MoeB/ThiF family protein [K03148; EC 2.7.7.73]

The pathway described above: Sulfur relay system - Shewanella spartinae
KEGG pathway sspa04122
Class: Genetic Information Processing > Folding, sorting and degradation
